EMBL GEMs Methylomonas lenta R 45370: Transport, extracellular
Organism: Methylomonas lenta R 45370
27 reactions and 16 genes.
The model file names no subsystems; reactions are grouped by the subsystem or pathway that their identifiers have in BiGG, VMH, KEGG or MetaCyc, so a group may be only a fragment of its pathway.

- 4-Aminobutanoate [extracellular space] + H+ [extracellular space] <-> 4-Aminobutanoate [cytosol] + H+ [cytosol]. 4 aminobutyrate reversible transport in via proton symport, no gene assigned.
- Acetaldehyde [extracellular space] <-> Acetaldehyde [cytosol]. Acetaldehyde reversible transport, spontaneous (no gene).
- L-Alanine [extracellular space] + H+ [extracellular space] <-> L-Alanine [cytosol] + H+ [cytosol]. L alanine reversible transport via proton symport, encoded by WP_066976479.1.
- L-Alanine [extracellular space] + Sodium [extracellular space] -> L-Alanine [cytosol] + Sodium [cytosol]. Alanine-Sodium symporter, encoded by WP_066976479.1.
- D Arabinose [extracellular space] <-> D Arabinose [cytosol]. D arabinose reversible transport, no gene assigned.
- L-Arginine [extracellular space] + H+ [extracellular space] -> L-Arginine [cytosol] + H+ [cytosol]. L arganine reversible transport via proton symport, encoded by WP_066982309.1.
- L-Aspartate [extracellular space] + 2 H+ [extracellular space] -> L-Aspartate [cytosol] + 2 H+ [cytosol]. Aspartate transport via proton symport (2 H), encoded by WP_066979726.1.
- Benzoate [extracellular space] <-> Benzoate [cytosol]. Benzoate transport (diffusion), spontaneous (no gene).
- CO2 [extracellular space] <-> CO2 [cytosol]. CO2 transporter via diffusion, spontaneous (no gene).
- ATP [cytosol] + H2O [cytosol] + Deoxyribose [extracellular space] -> ADP [cytosol] + H+ [cytosol] + Phosphate [cytosol] + Deoxyribose [cytosol]. Deoxyribose transport via ABC system, no gene assigned.
- Fumarate [extracellular space] + 2 H+ [extracellular space] -> Fumarate [cytosol] + 2 H+ [cytosol]. Fumarate transport via proton symport (2 H), encoded by WP_066979726.1.
- D-Glucose [extracellular space] + H+ [extracellular space] -> D-Glucose [cytosol] + H+ [cytosol]. D-glucose transport in via proton symport, encoded by WP_066979476.1.
- Glycine [extracellular space] + H+ [extracellular space] <-> Glycine [cytosol] + H+ [cytosol]. Glycine reversible transport via proton symport, encoded by WP_066976479.1.
- H2O [extracellular space] <-> H2O [cytosol]. H2O transport via diffusion, encoded by WP_066987824.1 (can also be spontaneous).
- Hydrogen sulfide [extracellular space] <-> Hydrogen sulfide [cytosol]. H2St, spontaneous (no gene).
- H+ [extracellular space] + Potassium [extracellular space] -> H+ [cytosol] + Potassium [cytosol]. Potassium reversible transport  via proton symport, encoded by WP_066977773.1 or WP_066986512.1 or WP_083960555.1.
- H+ [extracellular space] + Lactose [extracellular space] <-> H+ [cytosol] + Lactose [cytosol]. Lactose transport via proton symport, no gene assigned.
- 2 H+ [extracellular space] + L-Malate [extracellular space] -> 2 H+ [cytosol] + L-Malate [cytosol]. Malate transport via proton symport (2 H), encoded by WP_066979726.1.
- Sodium [cytosol] + H+ [extracellular space] -> H+ [cytosol] + Sodium [extracellular space]. Sodium proton antiporter  HNA is 11, encoded by WP_066977950.1 or WP_066985702.1.
- Ammonium [extracellular space] <-> Ammonium [cytosol]. Ammonia reversible transport, encoded by WP_066980532.1 or WP_066980537.1 (can also be spontaneous).
- Nitric oxide [extracellular space] <-> Nitric oxide [cytosol]. NO transport (diffusion), no gene assigned.
- O2 [extracellular space] <-> O2 [cytosol]. O2 transport  diffusion, spontaneous (no gene).
- H+ [extracellular space] + Phosphate [extracellular space] <-> H+ [cytosol] + Phosphate [cytosol]. Phosphate reversible transport via symport, encoded by WP_066986153.1 or WP_066987831.1.
- 2 Sodium [extracellular space] + Sulfate [extracellular space] -> 2 Sodium [cytosol] + Sulfate [cytosol]. SO4t4 2, encoded by WP_066982245.1.
- Spermidine [cytosol] + H+ [extracellular space] -> H+ [cytosol] + Spermidine [extracellular space]. Spermidine transport out via proton antiport, encoded by WP_066983817.1.
- 2 H+ [extracellular space] + Succinate [extracellular space] -> 2 H+ [cytosol] + Succinate [cytosol]. Succinate transport via proton symport (2 H), encoded by WP_066979726.1.
- H+ [extracellular space] + Xanthosine [extracellular space] <-> H+ [cytosol] + Xanthosine [cytosol]. Xanthosine transport in via proton symport, no gene assigned.

Genes: WP_066976479.1, WP_066982309.1, WP_066979726.1, WP_066979476.1, WP_066987824.1, WP_066977773.1, WP_066986512.1, WP_083960555.1, WP_066977950.1, WP_066985702.1, WP_066980532.1, WP_066980537.1, WP_066986153.1, WP_066987831.1, WP_066982245.1, WP_066983817.1